Organism: Leptospira kemamanensis. Proteins placed by automatic annotation (unreviewed entries).

Sub-pathway: protein N(6)-(lipoyl)lysine from octanoyl-[acyl-carrier-protein]
Step 1 of 2: lipoyl(octanoyl) transferase (EC 2.3.1.181). Genes: lipB (EHQ59_08655, A0A4R9JRV1)
  octanoyl-[ACP] + L-lysyl-[protein] = N(6)-octanoyl-L-lysyl-[protein] + holo-[ACP] + H(+) [RHEA:17665]
Step 2 of 2: lipoyl synthase (EC 2.8.1.8). Genes: lipA (EHQ59_14695, A0A4R9JPN6)
  [[Fe-S] cluster scaffold protein carrying a second [4Fe-4S](2+) cluster] + N(6)-octanoyl-L-lysyl-[protein] + 2 oxidized [2Fe-2S]-[ferredoxin] + 2 S-adenosyl-L-methionine + 4 H(+) = [[Fe-S] cluster scaffold protein] + N(6)-[(R)-dihydrolipoyl]-L-lysyl-[protein] + 4 Fe(3+) + 2 hydrogen sulfide + 2 5'-deoxyadenosine + 2 L-methionine + 2 reduced [2Fe-2S]-[ferredoxin] [RHEA:16585]

Pathway: protein lipoylation via endogenous pathway (protein modification) in Leptospira kemamanensis.
